EMBL GEMs Domibacillus antri XD80: Arginine and proline metabolism
Organism: Domibacillus antri XD80
27 reactions and 28 genes.
The model file names no subsystems; reactions are grouped by the subsystem or pathway that their identifiers have in BiGG, VMH, KEGG or MetaCyc, so a group may be only a fragment of its pathway.

reaction | equation | compartment | EC | gene rule | PMID
ACODA: Acetylornithine deacetylase | N2-Acetyl-L-ornithine + H2O -> Acetate + Ornithine | cytosol | 3.5.1.16 | - | -
ORNTA: Ornithine transaminase | 2-Oxoglutarate + Ornithine -> L-Glutamate + L-Glutamate 5-semialdehyde | cytosol | 2.6.1.13 | WP_075398868.1 | -
G5SADs: L-glutamate 5-semialdehyde dehydratase (spontaneous) | L-Glutamate 5-semialdehyde -> 1-Pyrroline-5-carboxylate + H+ + H2O | cytosol | - | none (spontaneous) | -
P5CD: 1-pyrroline-5-carboxylate dehydrogenase | 1-Pyrroline-5-carboxylate + 2 H2O + Nicotinamide adenine dinucleotide -> L-Glutamate + H+ + Nicotinamide adenine dinucleotide - reduced | cytosol | 1.5.1.12 | WP_075398869.1 | -
ACGS: N-acetylglutamate synthase | Acetyl-CoA + L-Glutamate -> N-Acetyl-L-glutamate + Coenzyme A + H+ | cytosol | 2.3.1.1 | WP_075397418.1 or WP_075397419.1 | -
ACGK: Acetylglutamate kinase | N-Acetyl-L-glutamate + ATP -> N-Acetyl-L-glutamyl 5-phosphate + ADP | cytosol | 2.7.2.8 | WP_075397968.1 | -
AGPR: N-acetyl-g-glutamyl-phosphate reductase | N-Acetyl-L-glutamate 5-semialdehyde + Nicotinamide adenine dinucleotide phosphate + Phosphate <-> N-Acetyl-L-glutamyl 5-phosphate + H+ + Nicotinamide adenine dinucleotide phosphate - reduced | cytosol | 1.2.1.38 | WP_075397967.1 | -
ACOTA: Acetylornithine transaminase | N2-Acetyl-L-ornithine + 2-Oxoglutarate <-> N-Acetyl-L-glutamate 5-semialdehyde + L-Glutamate | cytosol | 2.6.1.11 | WP_075397969.1 | -
GLU5K: Glutamate 5-kinase | ATP + L-Glutamate -> ADP + L-Glutamate 5-phosphate | cytosol | 2.7.2.11 | WP_075399348.1 | -
G5SD: Glutamate-5-semialdehyde dehydrogenase | L-Glutamate 5-phosphate + H+ + Nicotinamide adenine dinucleotide phosphate - reduced -> L-Glutamate 5-semialdehyde + Nicotinamide adenine dinucleotide phosphate + Phosphate | cytosol | 1.2.1.41 | WP_075399347.1 | -
P5CR: Pyrroline-5-carboxylate reductase | 1-Pyrroline-5-carboxylate + 2 H+ + Nicotinamide adenine dinucleotide phosphate - reduced -> Nicotinamide adenine dinucleotide phosphate + L-Proline | cytosol | 1.5.1.2 | WP_083632301.1 or WP_083632314.1 | -
P5CRx: Pyrroline-5-carboxylate reductase(nadh) | 1-Pyrroline-5-carboxylate + 2 H+ + Nicotinamide adenine dinucleotide - reduced -> Nicotinamide adenine dinucleotide + L-Proline | cytosol | 1.5.99.8 | WP_083632314.1 | -
ADMDC: Adenosylmethionine decarboxylase | S-Adenosyl-L-methionine + H+ -> S-Adenosylmethioninamine + CO2 | cytosol | 4.1.1.50 | WP_075398278.1 or WP_075398481.1 | -
SPMS: Spermidine synthase | S-Adenosylmethioninamine + Putrescine -> 5-Methylthioadenosine + H+ + Spermidine | cytosol | 2.5.1.16 | WP_075397017.1 or WP_075398910.1 | -
MTAN: Methylthioadenosine nucleosidase | 5-Methylthioadenosine + H2O -> 5-Methylthio-D-ribose + Adenine | cytosol | 3.2.2.9 | WP_075397721.1 | -
MTRK: 5-methylthioribose kinase | 5-Methylthio-D-ribose + ATP -> ADP + H+ + 5-Methylthio-5-deoxy-D-ribose 1-phosphate | cytosol | 2.7.1.100 | WP_075397258.1 | -
MTRI: 5-methylthioribose-1-phosphate isomerase | 5-Methylthio-5-deoxy-D-ribose 1-phosphate <-> 5-Methylthio-5-deoxy-D-ribulose 1-phosphate | cytosol | 5.3.1.23 | WP_075397257.1 | -
MDRPD: 5-Methylthio-5-deoxy-D-ribulose 1-phosphate dehydratase | 5-Methylthio-5-deoxy-D-ribulose 1-phosphate -> H2O + 2,3-diketo-5-methylthio-1-phosphopentane | cytosol | 4.2.1.109 | WP_075397262.1 | -
ARGSS: Argininosuccinate synthase | L-Aspartate + ATP + L-Citrulline -> AMP + N(omega)-(L-Arginino)succinate + H+ + Diphosphate | cytosol | 6.3.4.5 | WP_075398303.1 | -
ARGSL: Argininosuccinate lyase | N(omega)-(L-Arginino)succinate <-> L-Arginine + Fumarate | cytosol | 4.3.2.1 | WP_075398302.1 | -
ARGDC: Arginine decarboxylase | L-Arginine + H+ -> Agmatine + CO2 | cytosol | 4.1.1.19 | WP_075399763.1 | -
AGMT: Agmatinase | Agmatine + H2O -> Putrescine + Urea | cytosol | 3.5.3.11 | WP_075397016.1 | -
PTRCTA: Putrescine Transaminase | 2-Oxoglutarate + Putrescine -> 4-Aminobutanal + L-Glutamate | cytosol | 2.6.1.82 | - | -
ABUTD: Aminobutyraldehyde dehydrogenase | 4-Aminobutanal + H2O + Nicotinamide adenine dinucleotide -> 4-Aminobutanoate + 2 H+ + Nicotinamide adenine dinucleotide - reduced | cytosol | 1.2.1.3 | WP_075399473.1 or WP_075399697.1 | -
CBPS: Carbamoyl-phosphate synthase (glutamine-hydrolysing) | 2 ATP + L-Glutamine + H2O + Bicarbonate -> 2 ADP + Carbamoyl phosphate + L-Glutamate + 2 H+ + Phosphate | cytosol | 6.3.5.5 | WP_075398184.1 and WP_075398227.1 | -
SSALx: Succinate-semialdehyde dehydrogenase (NAD) | H2O + Nicotinamide adenine dinucleotide + Succinic semialdehyde -> 2 H+ + Nicotinamide adenine dinucleotide - reduced + Succinate | cytosol | 1.2.1.24 | WP_075399404.1 | -
SSALy: Succinate-semialdehyde dehydrogenase (NADP) | H2O + Nicotinamide adenine dinucleotide phosphate + Succinic semialdehyde -> 2 H+ + Nicotinamide adenine dinucleotide phosphate - reduced + Succinate | cytosol | 1.2.1.79 | WP_075399404.1 | -

Genes: WP_075399473.1, WP_075399697.1, WP_075397968.1, WP_075397418.1, WP_075397419.1, WP_075397969.1, WP_075398278.1, WP_075398481.1, WP_075397016.1, WP_075397967.1, WP_075399763.1, WP_075398302.1, WP_075398303.1, WP_075398184.1, WP_075398227.1, WP_075399347.1, WP_075399348.1, WP_075397262.1, WP_075397721.1, WP_075397257.1, WP_075397258.1, WP_075398868.1, WP_075398869.1, WP_083632301.1, WP_083632314.1, WP_075397017.1, WP_075398910.1, WP_075399404.1